Fatty acid beta-oxidation in Caballeronia novacaledonica

Class: Lipid metabolism. Proteins placed by automatic annotation (unreviewed entries).

Member: long-chain-acyl-CoA dehydrogenase (EC 1.3.8.8); medium-chain acyl-CoA dehydrogenase (EC 1.3.8.7). Genes: NOV72_04234 (A0A2U3I9Z1)
  a long-chain 2,3-saturated fatty acyl-CoA + oxidized [electron-transfer flavoprotein] + H(+) = a long-chain (2E)-enoyl-CoA + reduced [electron-transfer flavoprotein] [RHEA:17721]
  a medium-chain 2,3-saturated fatty acyl-CoA + oxidized [electron-transfer flavoprotein] + H(+) = a medium-chain (2E)-enoyl-CoA + reduced [electron-transfer flavoprotein] [RHEA:14477]
Member: 3-hydroxyacyl-CoA dehydrogenase (EC 1.1.1.35). Genes: NOV72_02030 (A0A2U3I3S1), NOV72_02397 (A0A2U3I4Z6), NOV72_03590 (A0A2U3I868), NOV72_06114 (A0A2U3IFA6)
  a (3S)-3-hydroxyacyl-CoA + NAD(+) = a 3-oxoacyl-CoA + NADH + H(+) [RHEA:22432]
